Organism: Callithrix jacchus

Ligands in cell-cell communication lists:
1. CNTN2: listed by ConnectomeDB2025; inferred from the human pair; PMID 12139915, 1720120, 8641271
2. NCAN: listed by ConnectomeDB2025; inferred from the human pair; PMID 7513709
3. NFASC: listed by ConnectomeDB2025; inferred from the human pair; PMID 8922386, 9321706
4. SEMA6C: listed by ConnectomeDB2025; inferred from the human pair; PMID 22632726
5. SEMA6D: listed by ConnectomeDB2025; inferred from the human pair; PMID 22632726

Receptor: NRCAM